A KEGG organism pathway
Organism: Anopheles nili (Eukaryotes > Animals > Insects > Diptera)
Projected from a reference pathway through KEGG orthologs, so not all of it need apply to this organism.
Only part of this genome's gene assignments is listed here.

## Interactions and regulation (reference wiring, genes placed by orthology)
- Rab5 binds Pi3K59F.
- The complex of Dhc64C/128728451 [DYNC1I] + Rab7 binds 128730775 [TUBA].

## Genes
- Pi3K59F (128723167): phosphatidylinositol 3-kinase [K00914; EC 2.7.1.137]
- fab1 (128723157): 1-phosphatidylinositol-3-phosphate 5-kinase [K00921; EC 2.7.1.150]
- Pi3K92E (128728487): phosphatidylinositol-4,5-bisphosphate 3-kinase catalytic subunit alpha/beta/delta [K00922; EC 2.7.1.153]
- 128731643: cathepsin L [K01365; EC 3.4.22.15]
- 128720456: cathepsin D [K01379; EC 3.4.23.5]
- shi (128731515): dynamin 1/3 [K01528; EC 3.6.5.5]
- VhaSFD (128725241): V-type H+-transporting ATPase subunit H [K02144]
- 128720583: V-type H+-transporting ATPase subunit A [K02145; EC 7.1.2.2]
- 128729194: V-type H+-transporting ATPase subunit d [K02146]
- Vha55 (128720281): V-type H+-transporting ATPase subunit B [K02147]
- Vha44 (128723279): V-type H+-transporting ATPase subunit C [K02148]
- Vha36-1 (128726921): V-type H+-transporting ATPase subunit D [K02149]
- Vha26 (128721593): V-type H+-transporting ATPase subunit E [K02150]
- Vha14-1 (128732285): V-type H+-transporting ATPase subunit F [K02151]
- 128721682: V-type H+-transporting ATPase subunit e [K02153]
- Vha16-1 (128720717): V-type H+-transporting ATPase 16kDa proteolipid subunit [K02155]
- VhaPPA1-1 (128722589): V-type H+-transporting ATPase 21kDa proteolipid subunit [K03661]
- mys (128728413): integrin beta 1 [K05719]
- 128730899: protein transport protein SEC61 subunit gamma and related proteins [K07342]
- 128730775: tubulin alpha chain-like [K07374]
- Rab5 (128726281): Ras-related protein Rab-5B [K07888]
- Rab7 (128720744): Ras-related protein Rab-7A [K07897; EC 3.6.5.2]
- 128720799: calreticulin [K08057]
- Atg6 (128731501): beclin [K08334]
- Atg12 (128725776): ubiquitin-like protein ATG12 [K08336]
- Atg5 (128721701): autophagy-related protein 5 [K08339]
- 128732045: GABA(A) receptor-associated protein [K08341]
- Atg3 (128730531): ubiquitin-like-conjugating enzyme ATG3 [K08343]
- Syx7 (128724239): syntaxin 7 [K08488]
- Syx18 (128720018): syntaxin 18 [K08492]
- Vamp7 (128728639): vesicle-associated membrane protein 7 [K08515]
- Sec22 (128727247): vesicle transport protein SEC22 [K08517]
- Sec61beta (128730993): protein transport protein SEC61 subunit beta [K09481]
- Dhc64C (128720320): dynein cytoplasmic 1 heavy chain [K10413]
- 128728451: dynein cytoplasmic 1 intermediate chain [K10415]
- 128726680: dynein cytoplasmic 2 light intermediate chain [K10417]
- Dlc90F (128730721): dynein light chain Tctex-type 1/3 [K10420]
- DCTN2-p50 (128722107): dynactin 2 [K10424]
- DCTN5-p25 (128722621): dynactin 5 [K10427]
- DCTN6-p27 (128725944): dynactin 6 [K10428]
- Sec61alpha (128726003): protein transport protein SEC61 subunit alpha [K10956]
- Hrs (128726231): hepatocyte growth factor-regulated tyrosine kinase substrate [K12182]
- Nos (128725918): nitric-oxide synthase, brain [K13240; EC 1.14.13.39]
- 128723076: vesicle-associated membrane protein 2 [K13504]
- dsb (128722649): lysosome membrane protein 2 [K13885]
- Arp1 (128731023): centractin [K16575]
- Arp10 (128732074): actin-related protein 10 [K16576]
- Rabex-5 (128725670): Rab5 GDP/GTP exchange factor [K20131]
- 128726847: oxysterol-binding protein-related protein 1/2 [K20174]
- Vps11 (128732279): vacuolar protein sorting-associated protein 11 [K20179]
- Vps16A (128729096): vacuolar protein sorting-associated protein 16 [K20180]
- dor (128728678): vacuolar protein sorting-associated protein 18 [K20181]
- car (128720475): vacuolar protein sorting-associated protein 33A [K20182]
- Vps39 (128732070): Vam6/Vps39-like protein vacuolar protein sorting-associated protein 39 [K20183]
- lt (128722446): vacuolar protein sorting-associated protein 41 [K20184]
- Mon1 (128726169): vacuolar fusion protein MON1 [K20195]
- Ccz1 (128726535): vacuolar fusion protein CCZ1, animal type [K27045]

The pathway described above: Phagosome - Anopheles nili
KEGG pathway anil04145
Class: Cellular Processes > Transport and catabolism

Phagocytosis is the process of taking in relatively large particles by a cell, and is a central mechanism in the tissue remodeling, inflammation, and defense against infectious agents. A phagosome is formed when the specific receptors on the phagocyte surface recognize ligands on the particle surface. After formation, nascent phagosomes progressively acquire digestive characteristics. This maturation of phagosomes involves regulated interaction with the other membrane organelles, including recycling endosomes, late endosomes and lysosomes. The fusion of phagosomes and lysosomes releases toxic products that kill most bacteria and degrade them into fragments. However, some bacteria have strategies to escape the bactericidal mechanisms associated with phagocytosis and survive within host phagocytes.
